# Valine, leucine and isoleucine biosynthesis - Spirillospora sp. NBC_01491
KEGG pathway spiq00290
Organism: Spirillospora sp. NBC_01491 (Prokaryotes > Bacteria > Actinomycetota > Spirillospora)
The steps and any description are KEGG's general ones. This genome's genes are matched to them by orthology.
Class: Metabolism > Amino acid metabolism

Valine/isoleucine biosynthesis, pyruvate => valine / 2-oxobutanoate => isoleucine (module M00019, complete in this genome):
1. Pyruvate => (S)-2-Acetolactate. (S)-2-Acetolactate + CO2 <=> 2 Pyruvate (R00226, EC 2.2.1.6). Catalysed by acetolactate synthase I/II/III large subunit: OHA34_10645, OHA34_13590, OHA34_32525; acetolactate synthase I/III small subunit: ilvN (OHA34_32530).
2. (S)-2-Acetolactate <=> 3-Hydroxy-3-methyl-2-oxobutanoic acid (R05071, EC 1.1.1.86). Catalysed by ketol-acid reductoisomerase: ilvC (OHA34_32535).
3. 3-Hydroxy-3-methyl-2-oxobutanoic acid <=> (R)-2,3-Dihydroxy-3-methylbutanoate. (R)-2,3-Dihydroxy-3-methylbutanoate + NADP+ <=> 3-Hydroxy-3-methyl-2-oxobutanoic acid + NADPH + H+ (R04440, EC 1.1.1.86). Catalysed by ketol-acid reductoisomerase: ilvC.
* Alternative to steps 2-3: (S)-2-Acetolactate => (R)-2,3-Dihydroxy-3-methylbutanoate. (R)-2,3-Dihydroxy-3-methylbutanoate + NADP+ <=> (S)-2-Acetolactate + NADPH + H+ (R04439, EC 1.1.1.86). Catalysed by ketol-acid reductoisomerase: ilvC.
4. (R)-2,3-Dihydroxy-3-methylbutanoate => 3-Methyl-2-oxobutanoic acid. (R)-2,3-Dihydroxy-3-methylbutanoate <=> 3-Methyl-2-oxobutanoic acid + H2O (R04441, EC 4.2.1.9). Catalysed by dihydroxy-acid dehydratase: ilvD (OHA34_13415).
5. 3-Methyl-2-oxobutanoic acid => L-Valine. L-Valine + 2-Oxoglutarate <=> 3-Methyl-2-oxobutanoic acid + L-Glutamate (R01214, EC 2.6.1.42). Catalysed by branched-chain amino acid aminotransferase: OHA34_08145, OHA34_32595.
6. New starting compound: 2-Oxobutanoate => (S)-2-Aceto-2-hydroxybutanoate. Pyruvate + 2-Oxobutanoate <=> (S)-2-Aceto-2-hydroxybutanoate + CO2 (R08648, EC 2.2.1.6). Catalysed by acetolactate synthase I/II/III large subunit: OHA34_10645, OHA34_13590, OHA34_32525; acetolactate synthase I/III small subunit: ilvN.
7. (S)-2-Aceto-2-hydroxybutanoate <=> (R)-3-Hydroxy-3-methyl-2-oxopentanoate (R05069, EC 1.1.1.86). Catalysed by ketol-acid reductoisomerase: ilvC.
8. (R)-3-Hydroxy-3-methyl-2-oxopentanoate <=> (R)-2,3-Dihydroxy-3-methylpentanoate. (R)-2,3-Dihydroxy-3-methylpentanoate + NADP+ <=> (R)-3-Hydroxy-3-methyl-2-oxopentanoate + NADPH + H+ (R05068, EC 1.1.1.86). Catalysed by ketol-acid reductoisomerase: ilvC.
9. (R)-2,3-Dihydroxy-3-methylpentanoate => (S)-3-Methyl-2-oxopentanoic acid. (R)-2,3-Dihydroxy-3-methylpentanoate <=> (S)-3-Methyl-2-oxopentanoic acid + H2O (R05070, EC 4.2.1.9). Catalysed by dihydroxy-acid dehydratase: ilvD.
10. (S)-3-Methyl-2-oxopentanoic acid => L-Isoleucine. L-Isoleucine + 2-Oxoglutarate <=> (S)-3-Methyl-2-oxopentanoic acid + L-Glutamate (R02199, EC 2.6.1.42). Catalysed by branched-chain amino acid aminotransferase: OHA34_08145, OHA34_32595.

Leucine biosynthesis, 2-oxoisovalerate => 2-oxoisocaproate (module M00432, complete in this genome):
1. 3-Methyl-2-oxobutanoic acid + Acetyl-CoA => alpha-Isopropylmalate. alpha-Isopropylmalate + CoA <=> Acetyl-CoA + 3-Methyl-2-oxobutanoic acid + H2O (R01213, EC 2.3.3.13). Catalysed by 2-isopropylmalate synthase: leuA (OHA34_10720), cimA (OHA34_32600), leuA (OHA34_34470).
2. alpha-Isopropylmalate <=> (2R,3S)-3-Isopropylmalate. alpha-Isopropylmalate <=> 2-Isopropylmaleate + H2O (R03968, EC 4.2.1.33). Catalysed by 3-isopropylmalate/(R)-2-methylmalate dehydratase large subunit: leuC (OHA34_32750); 3-isopropylmalate/(R)-2-methylmalate dehydratase small subunit: leuD (OHA34_32755). Then: (2R,3S)-3-Isopropylmalate <=> 2-Isopropylmaleate + H2O (R04001, EC 4.2.1.33). Catalysed by 3-isopropylmalate/(R)-2-methylmalate dehydratase large subunit: leuC; 3-isopropylmalate/(R)-2-methylmalate dehydratase small subunit: leuD.
3. (2R,3S)-3-Isopropylmalate => 4-Methyl-2-oxopentanoate. (2R,3S)-3-Isopropylmalate + NAD+ <=> (2S)-2-Isopropyl-3-oxosuccinate + NADH + H+ (R04426, EC 1.1.1.85). Catalysed by 3-isopropylmalate dehydrogenase: OHA34_32590. Then: 4-Methyl-2-oxopentanoate + CO2 <=> (2S)-2-Isopropyl-3-oxosuccinate (R01652). Non-enzymatic.

Isoleucine biosynthesis, pyruvate => 2-oxobutanoate (module M00535, partly present):
1. Pyruvate => (R)-2-Methylmalate. Reaction R07399. No gene is listed for this step.
2. (R)-2-Methylmalate => 2-Methylmaleate. (R)-2-Methylmalate <=> 2-Methylmaleate + H2O (R03896, EC 4.2.1.35). Catalysed by 3-isopropylmalate/(R)-2-methylmalate dehydratase large subunit: leuC; 3-isopropylmalate/(R)-2-methylmalate dehydratase small subunit: leuD.
3. 2-Methylmaleate => D-erythro-3-Methylmalate. 2-Methylmaleate + H2O <=> D-erythro-3-Methylmalate (R03898, EC 4.2.1.35). Catalysed by 3-isopropylmalate/(R)-2-methylmalate dehydratase large subunit: leuC; 3-isopropylmalate/(R)-2-methylmalate dehydratase small subunit: leuD.
4. D-erythro-3-Methylmalate => 2-Oxobutanoate. 2-Oxobutanoate + CO2 + NADH + H+ <=> D-erythro-3-Methylmalate + NAD+ (R00994, EC 1.1.1.85). Catalysed by 3-isopropylmalate dehydrogenase: OHA34_32590.

Further reactions:
* L-Threonine => 2-Oxobutanoate. L-Threonine <=> 2-Oxobutanoate + Ammonia (R00996, EC 4.3.1.19). Catalysed by threonine dehydratase: OHA34_09980, OHA34_28350, ilvA (OHA34_29765), OHA34_37445.
* 3-Methyl-2-oxobutanoic acid <=> L-Valine. L-Valine + Pyruvate <=> 3-Methyl-2-oxobutanoic acid + L-Alanine (R01215, EC 2.6.1.66). Catalysed by alanine-synthesizing transaminase: OHA34_12745.
* L-Leucine <=> 4-Methyl-2-oxopentanoate. L-Leucine + 2-Oxoglutarate <=> 4-Methyl-2-oxopentanoate + L-Glutamate (R01090, EC 2.6.1.42). Catalysed by branched-chain amino acid aminotransferase: OHA34_08145, OHA34_32595.

Compounds on the reference map, across all species:
Pyruvate; Acetyl-CoA; 2-Oxobutanoate; L-Leucine; 3-Methyl-2-oxobutanoic acid; L-Valine; L-Threonine; 4-Methyl-2-oxopentanoate; L-Isoleucine; (S)-3-Methyl-2-oxopentanoic acid; 2-Methylmaleate; alpha-Isopropylmalate; (R)-2-Methylmalate; 2-Isopropylmaleate; 3-Hydroxy-3-methyl-2-oxobutanoic acid; (2S)-2-Isopropyl-3-oxosuccinate; (R)-2,3-Dihydroxy-3-methylbutanoate; (2R,3S)-3-Isopropylmalate; (S)-2-Aceto-2-hydroxybutanoate; (R)-2,3-Dihydroxy-3-methylpentanoate; (S)-2-Acetolactate; D-erythro-3-Methylmalate; (R)-3-Hydroxy-3-methyl-2-oxopentanoate

Modules complete in this genome:
* Valine/isoleucine biosynthesis, pyruvate => valine / 2-oxobutanoate => isoleucine (M00019)
* Isoleucine biosynthesis, threonine => 2-oxobutanoate => isoleucine (M00570)
* Leucine biosynthesis, 2-oxoisovalerate => 2-oxoisocaproate (M00432)

Related pathways:
* Glycine, serine and threonine metabolism; Valine, leucine and isoleucine degradation; Pyruvate metabolism
